Chlorocyclohexane and chlorobenzene degradation - Ligilactobacillus agilis
KEGG pathway lagl00361
Organism: Ligilactobacillus agilis (Prokaryotes > Bacteria > Bacilli > Ligilactobacillus)
Projected from a reference pathway through KEGG orthologs, so not all of it need apply to this organism.
Class: Metabolism > Xenobiotics biodegradation and metabolism

[Reactions]
* Chloroacetic acid => Glycolate. Chloroacetic acid + H2O <=> Glycolate + Hydrochloric acid (R05287, EC 3.8.1.2). Catalysed by 2-haloacid dehalogenase: BEN83_04405.
* 4-Chlorocatechol => 5-Chloro-2-hydroxymuconic semialdehyde. 4-Chlorocatechol + Oxygen <=> 5-Chloro-2-hydroxymuconic semialdehyde (R05406, EC 1.13.11.2). Catalysed by catechol 2,3-dioxygenase: BEN83_07385.
